Pathway: Valine, leucine and isoleucine biosynthesis - Sphingopyxis terrae subsp. terrae
KEGG pathway ster00290
Organism: Sphingopyxis terrae subsp. terrae (Prokaryotes > Bacteria > Alphaproteobacteria > Sphingopyxis)
The steps and any description are KEGG's general ones. This genome's genes are matched to them by orthology.
Class: Metabolism > Amino acid metabolism

Valine/isoleucine biosynthesis, pyruvate => valine / 2-oxobutanoate => isoleucine (module M00019, complete in this genome)
1) Pyruvate => (S)-2-Acetolactate. (S)-2-Acetolactate + CO2 <=> 2 Pyruvate (R00226, EC 2.2.1.6). Catalysed by acetolactate synthase I/II/III large subunit: AOA14_11335, AOA14_11870, AOA14_17305; acetolactate synthase I/III small subunit: AOA14_17310.
2) (S)-2-Acetolactate <=> 3-Hydroxy-3-methyl-2-oxobutanoic acid (R05071, EC 1.1.1.86). Catalysed by ketol-acid reductoisomerase: AOA14_17315.
3) 3-Hydroxy-3-methyl-2-oxobutanoic acid <=> (R)-2,3-Dihydroxy-3-methylbutanoate. (R)-2,3-Dihydroxy-3-methylbutanoate + NADP+ <=> 3-Hydroxy-3-methyl-2-oxobutanoic acid + NADPH + H+ (R04440, EC 1.1.1.86). Catalysed by ketol-acid reductoisomerase: AOA14_17315.
* Alternative to steps 2-3: (S)-2-Acetolactate => (R)-2,3-Dihydroxy-3-methylbutanoate. (R)-2,3-Dihydroxy-3-methylbutanoate + NADP+ <=> (S)-2-Acetolactate + NADPH + H+ (R04439, EC 1.1.1.86). Catalysed by ketol-acid reductoisomerase: AOA14_17315.
4) (R)-2,3-Dihydroxy-3-methylbutanoate => 3-Methyl-2-oxobutanoic acid. (R)-2,3-Dihydroxy-3-methylbutanoate <=> 3-Methyl-2-oxobutanoic acid + H2O (R04441, EC 4.2.1.9). Catalysed by dihydroxy-acid dehydratase: AOA14_16760.
5) 3-Methyl-2-oxobutanoic acid => L-Valine. L-Valine + 2-Oxoglutarate <=> 3-Methyl-2-oxobutanoic acid + L-Glutamate (R01214, EC 2.6.1.42). Catalysed by branched-chain amino acid aminotransferase: AOA14_04660, AOA14_14780.
6) New starting compound: 2-Oxobutanoate => (S)-2-Aceto-2-hydroxybutanoate. Pyruvate + 2-Oxobutanoate <=> (S)-2-Aceto-2-hydroxybutanoate + CO2 (R08648, EC 2.2.1.6). Catalysed by acetolactate synthase I/II/III large subunit: AOA14_11335, AOA14_11870, AOA14_17305; acetolactate synthase I/III small subunit: AOA14_17310.
7) (S)-2-Aceto-2-hydroxybutanoate <=> (R)-3-Hydroxy-3-methyl-2-oxopentanoate (R05069, EC 1.1.1.86). Catalysed by ketol-acid reductoisomerase: AOA14_17315.
8) (R)-3-Hydroxy-3-methyl-2-oxopentanoate <=> (R)-2,3-Dihydroxy-3-methylpentanoate. (R)-2,3-Dihydroxy-3-methylpentanoate + NADP+ <=> (R)-3-Hydroxy-3-methyl-2-oxopentanoate + NADPH + H+ (R05068, EC 1.1.1.86). Catalysed by ketol-acid reductoisomerase: AOA14_17315.
9) (R)-2,3-Dihydroxy-3-methylpentanoate => (S)-3-Methyl-2-oxopentanoic acid. (R)-2,3-Dihydroxy-3-methylpentanoate <=> (S)-3-Methyl-2-oxopentanoic acid + H2O (R05070, EC 4.2.1.9). Catalysed by dihydroxy-acid dehydratase: AOA14_16760.
10) (S)-3-Methyl-2-oxopentanoic acid => L-Isoleucine. L-Isoleucine + 2-Oxoglutarate <=> (S)-3-Methyl-2-oxopentanoic acid + L-Glutamate (R02199, EC 2.6.1.42). Catalysed by branched-chain amino acid aminotransferase: AOA14_04660, AOA14_14780.

Leucine biosynthesis, 2-oxoisovalerate => 2-oxoisocaproate (module M00432, complete in this genome)
1) 3-Methyl-2-oxobutanoic acid + Acetyl-CoA => alpha-Isopropylmalate. alpha-Isopropylmalate + CoA <=> Acetyl-CoA + 3-Methyl-2-oxobutanoic acid + H2O (R01213, EC 2.3.3.13). Catalysed by 2-isopropylmalate synthase: AOA14_17355.
2) alpha-Isopropylmalate <=> (2R,3S)-3-Isopropylmalate. alpha-Isopropylmalate <=> 2-Isopropylmaleate + H2O (R03968, EC 4.2.1.33). Catalysed by 3-isopropylmalate/(R)-2-methylmalate dehydratase large subunit: AOA14_05280, AOA14_11020; 3-isopropylmalate/(R)-2-methylmalate dehydratase small subunit: AOA14_05285, AOA14_11025. Then: (2R,3S)-3-Isopropylmalate <=> 2-Isopropylmaleate + H2O (R04001, EC 4.2.1.33). Catalysed by 3-isopropylmalate/(R)-2-methylmalate dehydratase large subunit: AOA14_05280, AOA14_11020; 3-isopropylmalate/(R)-2-methylmalate dehydratase small subunit: AOA14_05285, AOA14_11025.
3) (2R,3S)-3-Isopropylmalate => 4-Methyl-2-oxopentanoate. (2R,3S)-3-Isopropylmalate + NAD+ <=> (2S)-2-Isopropyl-3-oxosuccinate + NADH + H+ (R04426, EC 1.1.1.85). Catalysed by 3-isopropylmalate dehydrogenase: AOA14_15695. Then: 4-Methyl-2-oxopentanoate + CO2 <=> (2S)-2-Isopropyl-3-oxosuccinate (R01652). Non-enzymatic.

Isoleucine biosynthesis, pyruvate => 2-oxobutanoate (module M00535, partly present)
1) Pyruvate => (R)-2-Methylmalate. Reaction R07399. No gene is listed for this step.
2) (R)-2-Methylmalate => 2-Methylmaleate. (R)-2-Methylmalate <=> 2-Methylmaleate + H2O (R03896, EC 4.2.1.35). Catalysed by 3-isopropylmalate/(R)-2-methylmalate dehydratase large subunit: AOA14_05280, AOA14_11020; 3-isopropylmalate/(R)-2-methylmalate dehydratase small subunit: AOA14_05285, AOA14_11025.
3) 2-Methylmaleate => D-erythro-3-Methylmalate. 2-Methylmaleate + H2O <=> D-erythro-3-Methylmalate (R03898, EC 4.2.1.35). Catalysed by 3-isopropylmalate/(R)-2-methylmalate dehydratase large subunit: AOA14_05280, AOA14_11020; 3-isopropylmalate/(R)-2-methylmalate dehydratase small subunit: AOA14_05285, AOA14_11025.
4) D-erythro-3-Methylmalate => 2-Oxobutanoate. 2-Oxobutanoate + CO2 + NADH + H+ <=> D-erythro-3-Methylmalate + NAD+ (R00994, EC 1.1.1.85). Catalysed by 3-isopropylmalate dehydrogenase: AOA14_15695.

Further reactions
* L-Threonine => 2-Oxobutanoate. L-Threonine <=> 2-Oxobutanoate + Ammonia (R00996, EC 4.3.1.19). Catalysed by threonine dehydratase: AOA14_04205, AOA14_16680.
* 3-Methyl-2-oxobutanoic acid => L-Valine. L-Valine + H2O + NAD+ <=> 3-Methyl-2-oxobutanoic acid + Ammonia + NADH + H+ (R01434, EC 1.4.1.9). Catalysed by leucine dehydrogenase: AOA14_17450, AOA14_17950.
* (S)-3-Methyl-2-oxopentanoic acid => L-Isoleucine. L-Isoleucine + NAD+ + H2O <=> (S)-3-Methyl-2-oxopentanoic acid + Ammonia + NADH + H+ (R02196, EC 1.4.1.9). Catalysed by leucine dehydrogenase: AOA14_17450, AOA14_17950.
* L-Leucine <=> 4-Methyl-2-oxopentanoate. L-Leucine + H2O + NAD+ <=> 4-Methyl-2-oxopentanoate + Ammonia + NADH + H+ (R01088, EC 1.4.1.9). Catalysed by leucine dehydrogenase: AOA14_17450, AOA14_17950.
* L-Leucine <=> 4-Methyl-2-oxopentanoate. L-Leucine + 2-Oxoglutarate <=> 4-Methyl-2-oxopentanoate + L-Glutamate (R01090, EC 2.6.1.42). Catalysed by branched-chain amino acid aminotransferase: AOA14_04660, AOA14_14780.

Modules complete in this genome
* Valine/isoleucine biosynthesis, pyruvate => valine / 2-oxobutanoate => isoleucine (M00019)
* Isoleucine biosynthesis, threonine => 2-oxobutanoate => isoleucine (M00570)
* Leucine biosynthesis, 2-oxoisovalerate => 2-oxoisocaproate (M00432)
